Organism: Equus caballus

Receptors in cell-cell communication lists:
- RXFP1: listed by ConnectomeDB2025; inferred from the human pair; PMID 16411781, 11809971, 12506116, 15649866
- RXFP2: listed by ConnectomeDB2025; inferred from the human pair; PMID 11809971, 12506116, 15649866, 16411781, 28607406
- RXFP3: listed by ConnectomeDB2025; inferred from the human pair; PMID 16411781, 24641548

Ligand: PLGRKT